Membrane Metabolism in Corynebacterium xerosis NBRC 16721
Subsystem of EMBL GEMs Corynebacterium xerosis NBRC 16721, a genome-scale metabolic model of Corynebacterium xerosis NBRC 16721. It holds 9 reactions.
The model file names no subsystems; reactions are grouped by the subsystem or pathway that their identifiers have in BiGG, VMH, KEGG or MetaCyc, so a group may be only a fragment of its pathway.

reaction | equation | compartment | EC | gene rule | PMID
FASm220 | 3 H+ + (S)-Methylmalonyl-CoA + 2 NADPH + Arachidic acid -> CO2 + CoA + H2O + 2 NADP+ + Methyl behenic acid | cytosol | - | - | -
FASm240 | 3 H+ + (S)-Methylmalonyl-CoA + 2 NADPH + Methyl behenic acid -> CO2 + CoA + H2O + 2 NADP+ + Dimethyl lignoceric acid | cytosol | - | - | -
FASm260 | 3 H+ + (S)-Methylmalonyl-CoA + 2 NADPH + Dimethyl lignoceric acid -> CO2 + CoA + H2O + 2 NADP+ + Tri-methyl hexacosanoate | cytosol | - | - | -
FASm280 | 3 H+ + (S)-Methylmalonyl-CoA + 2 NADPH + Tri-methyl hexacosanoate -> CO2 + CoA + H2O + 2 NADP+ + Tetra-methyl octacosanoate | cytosol | - | - | -
PDIMAS | 2 H+ + 2 Tetra-methyl octacosanoate + Phthiocerol A -> 2 H2O + Phthiocerol dimycocerosate A (Mtb) | cytosol | - | - | -
PREPTHS | 14 H+ + 2 Malonyl-CoA + 2 (S)-Methylmalonyl-CoA + 10 NADPH + Eicosanoyl-ACP (n-C20:0) -> 2 CO2 + 4 CoA + 5 H2O + 10 NADP+ + Phthiocerol precursor bound ACP | cytosol | - | - | -
PREPHACPH | H2O + Phthiocerol precursor bound ACP -> Acyl carrier protein + H+ + Phthiocerol precursor | cytosol | - | - | -
PHTHDLS | H+ + Phthiocerol precursor -> CO2 + Phthiodolone | cytosol | - | - | -
PHTHS | S-Adenosyl-L-methionine + NADPH + Phthiodolone -> S-Adenosyl-L-homocysteine + NADP+ + Phthiocerol A | cytosol | - | - | -